Glycerophospholipid metabolism in unclassified Prevotellaceae (metagenomic species pangenome msp_0300)
Subsystem of Gut microbiome atlas model msp_0300, a genome-scale metabolic model of unclassified Prevotellaceae (metagenomic species pangenome msp_0300). It holds 11 reactions.
The model file names no subsystems; reactions are grouped by the subsystem or pathway that their identifiers have in BiGG, VMH, KEGG or MetaCyc, so a group may be only a fragment of its pathway.

1. sn-Glycerol-3-phosphate:NAD+ 2-oxidoreductase, EC 1.1.1.8, 1.1.1.94, 1.1.1.261
   NADH + H+ + Glycerone-phosphate → NAD + Glycerol-3-phosphate  (cytosol)

2. CTP:sn-glycerol-3-phosphate cytidylyltransferase, EC 2.7.7.39
   CTP + Glycerol-3-phosphate ⇌ PPi + CDPglycerol  (cytosol)

3. CDPdiacylglycerol:sn-glycerol-3-phosphate 3-phosphatidyltransferase, EC 2.7.8.5
   Glycerol-3-phosphate + CDP-diacylglycerol → CMP + Phosphatidylglycerophosphate  (cytosol)

4. sn-Glycero-3-phosphocholine glycerophosphohydrolase, EC 3.1.4.2, 3.1.4.46
   H2O + Glycerophosphocholine → Glycerol-3-phosphate + Choline  (cytosol)

5. ATP:choline phosphotransferase, EC 2.7.1.32
   ATP + Choline → ADP + Phosphocholine  (cytosol)

6. sn-Glycero-3-phosphoethanolamine glycerophosphohydrolase, EC 3.1.4.2, 3.1.4.46
   H2O + Glycerophosphoethanolamine → Glycerol-3-phosphate + Aminoethanol  (cytosol)

7. Ethanolamine ammonia-lyase, EC 4.3.1.7
   Aminoethanol → NH3 + Acetaldehyde  (cytosol)

8. ATP:ethanolamine O-phosphotransferase, EC 2.7.1.82
   ATP + Aminoethanol → ADP + Phosphoethanolamine  (cytosol)

9. CTP:phosphatidate cytidyltransferase, EC 2.7.7.41
   CTP + 1,2-diacyl-sn-glycerol 3-phosphate ⇌ PPi + CDP-diacylglycerol  (cytosol)

10. Phsophatidyl-L-serine carboxy-lyase, EC 4.1.1.65
   H+ + ps_BS → CO2 + Phosphatidylethanolamine  (cytosol)

11. cardiolipin synthase, EC 2.7.8.-
   2 Phosphatidylglycerol ⇌ Glycerol + Cardiolipin  (cytosol)